Peptidoglycan biosynthesis in Escherichia coli O139:H28 str. E24377A

Class: Cell wall biogenesis. Proteins placed by automatic annotation (unreviewed entries).

Member: D-alanine--D-alanine ligase (EC 6.3.2.4). Genes: ddlB (EcE24377A_0094, A7ZHI3), ddlA (EcE24377A_0406, A7ZIC8)
  2 D-alanine + ATP = D-alanyl-D-alanine + ADP + phosphate + H(+) [RHEA:11224]
Member: UDP-N-acetylmuramate dehydrogenase (EC 1.3.1.98). Genes: murB (EcE24377A_4511, A7ZUI8)
  UDP-N-acetyl-alpha-D-muramate + NADP(+) = UDP-N-acetyl-3-O-(1-carboxyvinyl)-alpha-D-glucosamine + NADPH + H(+) [RHEA:12248]
Member: UDP-N-acetylmuramoyl-L-alanine--D-glutamate ligase (EC 6.3.2.9). Genes: murD (EcE24377A_0090, A7ZHH9)
  UDP-N-acetyl-alpha-D-muramoyl-L-alanine + D-glutamate + ATP = UDP-N-acetyl-alpha-D-muramoyl-L-alanyl-D-glutamate + ADP + phosphate + H(+) [RHEA:16429]
Member: UDP-N-acetylmuramoyl-L-alanyl-D-glutamate--2,6-diaminopimelate ligase (EC 6.3.2.13). Genes: murE (EcE24377A_0087, A7ZHH6)
  UDP-N-acetyl-alpha-D-muramoyl-L-alanyl-D-glutamate + meso-2,6-diaminopimelate + ATP = UDP-N-acetyl-alpha-D-muramoyl-L-alanyl-gamma-D-glutamyl-meso-2,6-diaminopimelate + ADP + phosphate + H(+) [RHEA:23676]
Member: peptidoglycan glycosyltransferase (EC 2.4.99.28). Genes: ftsW (EcE24377A_0091, A7ZHI0), mrcB (EcE24377A_0153, A7ZHP0), mrdB (EcE24377A_0660, A7ZJ23), pbpC (EcE24377A_2803, A7ZPW2), mrcA (EcE24377A_3867, A7ZSS1)
  [GlcNAc-(1->4)-Mur2Ac(oyl-L-Ala-gamma-D-Glu-L-Lys-D-Ala-D-Ala)](n)-di-trans,octa-cis-undecaprenyl diphosphate + beta-D-GlcNAc-(1->4)-Mur2Ac(oyl-L-Ala-gamma-D-Glu-L-Lys-D-Ala-D-Ala)-di-trans,octa-cis-undecaprenyl diphosphate = [GlcNAc-(1->4)-Mur2Ac(oyl-L-Ala-gamma-D-Glu-L-Lys-D-Ala-D-Ala)](n+1)-di-trans,octa-cis-undecaprenyl diphosphate + di-trans,octa-cis-undecaprenyl diphosphate + H(+) [RHEA:23708]
Member: UDP-N-acetylmuramoyl-tripeptide--D-alanyl-D-alanine ligase (EC 6.3.2.10). Genes: murF (EcE24377A_0088, A7ZHH7)
  D-alanyl-D-alanine + UDP-N-acetyl-alpha-D-muramoyl-L-alanyl-gamma-D-glutamyl-meso-2,6-diaminopimelate + ATP = UDP-N-acetyl-alpha-D-muramoyl-L-alanyl-gamma-D-glutamyl-meso-2,6-diaminopimeloyl-D-alanyl-D-alanine + ADP + phosphate + H(+) [RHEA:28374]
Other members. Genes: ftsI (EcE24377A_0086, A7ZHH5), EcE24377A_0256 (A7ZHY4), dacA (EcE24377A_0657, A7ZJ20), mrdA (EcE24377A_0661, A7ZJ24), ybiS (EcE24377A_0889, A7ZJN5), dacC (EcE24377A_0910, A7ZJQ6), EcE24377A_1024 (A7ZK15), mviN (EcE24377A_1192, A7ZKH4), EcE24377A_1235 (A7ZKL7), EcE24377A_1894 (A7ZME3), EcE24377A_2272 (A7ZNF4), dacD (EcE24377A_2301, A7ZNI2)
